# Vitamin B6 metabolism - Methylophaga frappieri
KEGG pathway mec00750
Organism: Methylophaga frappieri (Prokaryotes > Bacteria > other Gammaproteobacteria > Methylophaga)
Derived from the reference map by orthology, which does not show that the pathway is active here.
Only part of this genome's gene assignments is listed here.
Class: Metabolism > Metabolism of cofactors and vitamins

Pyridoxal phosphate biosynthesis, erythrose-4P => pyridoxal-P (module M00124, partly present):
Step 1: D-Erythrose 4-phosphate <=> 4-Phospho-D-erythronate. Reaction R01825.
Step 2: 4-Phospho-D-erythronate <=> 2-Oxo-3-hydroxy-4-phosphobutanoate. Reaction R04210.
Step 3: 2-Oxo-3-hydroxy-4-phosphobutanoate <=> O-Phospho-4-hydroxy-L-threonine. O-Phospho-4-hydroxy-L-threonine + 2-Oxoglutarate <=> 2-Oxo-3-hydroxy-4-phosphobutanoate + L-Glutamate (R05085, EC 2.6.1.52). Catalysed by phosphoserine aminotransferase: Q7C_131.
Step 4: O-Phospho-4-hydroxy-L-threonine => 2-Amino-3-oxo-4-phosphonooxybutyrate. O-Phospho-4-hydroxy-L-threonine + NAD+ <=> 2-Amino-3-oxo-4-phosphonooxybutyrate + NADH + H+ (R05681, EC 1.1.1.262). Catalysed by 4-hydroxythreonine-4-phosphate dehydrogenase: Q7C_2509.
Step 5: 2-Amino-3-oxo-4-phosphonooxybutyrate => 3-Amino-2-oxopropyl phosphate. 2-Amino-3-oxo-4-phosphonooxybutyrate <=> 3-Amino-2-oxopropyl phosphate + CO2 (R07406, EC 1.1.1.262). Catalysed by 4-hydroxythreonine-4-phosphate dehydrogenase: Q7C_2509.
Step 6: 3-Amino-2-oxopropyl phosphate => Pyridoxine phosphate. 3-Amino-2-oxopropyl phosphate + 1-Deoxy-D-xylulose 5-phosphate <=> Pyridoxine phosphate + Orthophosphate + 2 H2O (R05838, EC 2.6.99.2). Catalysed by pyridoxine 5-phosphate synthase: Q7C_415.
Step 7: Pyridoxine phosphate => Pyridoxal phosphate. Pyridoxine phosphate + Oxygen <=> Hydrogen peroxide + Pyridoxal phosphate (R00278, EC 1.4.3.5). Catalysed by pyridoxamine 5'-phosphate oxidase: Q7C_2032.

Further reactions:
- O-Phospho-4-hydroxy-L-threonine => 4-Hydroxy-L-threonine. O-Phospho-4-hydroxy-L-threonine + H2O <=> 4-Hydroxy-L-threonine + Orthophosphate (R05086, EC 4.2.3.1). Catalysed by threonine synthase: Q7C_1340.
- Pyridoxine <=> Pyridoxal. Pyridoxine + Oxygen <=> Pyridoxal + Hydrogen peroxide (R01711, EC 1.4.3.5). Catalysed by pyridoxamine 5'-phosphate oxidase: Q7C_2032.
- Pyridoxamine phosphate => Pyridoxal phosphate. Pyridoxamine phosphate + H2O + Oxygen <=> Pyridoxal phosphate + Ammonia + Hydrogen peroxide (R00277, EC 1.4.3.5). Catalysed by pyridoxamine 5'-phosphate oxidase: Q7C_2032.
- Pyridoxamine <=> Pyridoxal. Pyridoxamine + H2O + Oxygen <=> Pyridoxal + Ammonia + Hydrogen peroxide (R01710, EC 1.4.3.5). Catalysed by pyridoxamine 5'-phosphate oxidase: Q7C_2032.
